16S rRNA modification in Candidatus Azoamicus ciliaticola

Genome GCF_902860225.1 (Gammaproteobacteria); 4 of 16 orthologous groups present.

- RsmA, 16S rRNA A1518 and A1519 N6-dimethyltransferase RsmA/KsgA/DIM1 (COG0030; EC 2.1.1.182): ESZ_RS00170 (WP_176604792.1, 255 aa)
- RsmD, 16S rRNA G966 N2-methylase RsmD (COG0742; EC 2.1.1.171): ESZ_RS00705 (WP_176604887.1, 181 aa)
- RmsH, 16S rRNA C1402 N4-methylase RsmH (COG0275; EC 2.1.1.199): ESZ_RS01320 (WP_176604985.1, 289 aa)
- RsmI, 16S rRNA C1402 (ribose-2'-O) methylase RsmI (COG0313; EC 2.1.1.198): ESZ_RS00385 (WP_176604832.1, 272 aa)
Not found in this genome: RsmB (COG0144), RsmC (COG2813), RsmE (COG1385), RsmG (COG0357), RimM (COG0806), RsuA (COG1187), IMP4 (COG2136), Nop10 (COG2260), YbeY (COG0319), Tsr3 (COG2042), GAR1 (COG3277), RlmE (COG0293)
